# Protein biosynthesis > ribosome biogenesis > rRNA biosynthesis > post-transcriptional rRNA modification > methylation > C/D small nucleolar ribonucleoprotein (snoRNP) rRNA methylation complex > snoRNP scaffold component Nop58

Organism: Triticum dicoccoides
Source: MapMan bin assignment (PLAZA 5.0)

Genes assigned to this bin (4):
LOC119285686, LOC119362533, TRIDC1BG060970, TRIDC2AG014380

Identifier: 17.1.1.2.1.5.3
Parent bin: Protein biosynthesis > ribosome biogenesis > rRNA biosynthesis > post-transcriptional rRNA modification > methylation > C/D small nucleolar ribonucleoprotein (snoRNP) rRNA methylation complex
